Organism: Duganella guangzhouensis. Proteins placed by automatic annotation (unreviewed entries).

Member: aldose 1-epimerase (EC 5.1.3.3). Genes: GJ699_11225 (A0A6I2L2N0)
  alpha-D-glucose = beta-D-glucose [RHEA:10264]

Pathway: hexose metabolism (carbohydrate metabolism) in Duganella guangzhouensis.
